Pathway: alpha-Linolenic acid metabolism - Halorientalis sp. IM1011
KEGG pathway hali00592
Organism: Halorientalis sp. IM1011 (Prokaryotes > Archaea > Methanobacteriota > Halorientalis)
Derived from the reference map by orthology, which does not show that the pathway is active here.
Class: Metabolism > Lipid metabolism

Reactions
* 3-Oxo-OPC8-CoA => OPC6-CoA. OPC6-CoA + Acetyl-CoA <=> CoA + 3-Oxo-OPC8-CoA (R07891, EC 2.3.1.16). Catalysed by acetyl-CoA acyltransferase: BV210_07205, BV210_07750, BV210_17240.
* 3-Oxo-OPC6-CoA => OPC4-CoA. OPC4-CoA + Acetyl-CoA <=> CoA + 3-Oxo-OPC6-CoA (R07895, EC 2.3.1.16). Catalysed by acetyl-CoA acyltransferase: BV210_07205, BV210_07750, BV210_17240.
* 3-Oxo-OPC4-CoA => (+)-7-Isojasmonic acid CoA. (+)-7-Isojasmonic acid CoA + Acetyl-CoA <=> CoA + 3-Oxo-OPC4-CoA (R07899, EC 2.3.1.16). Catalysed by acetyl-CoA acyltransferase: BV210_07205, BV210_07750, BV210_17240.
